Aromatic Compounds Degradation, Toluene Pathway in Thermaerobacter marianensis DSM 12885
Subsystem of EMBL GEMs Thermaerobacter marianensis DSM 12885, a genome-scale metabolic model of Thermaerobacter marianensis DSM 12885. It holds 4 reactions and 3 genes.
The model file names no subsystems; reactions are grouped by the subsystem or pathway that their identifiers have in BiGG, VMH, KEGG or MetaCyc, so a group may be only a fragment of its pathway.

reaction | equation | compartment | EC | gene rule | PMID
Catechol 2 3 dioxygenase | O2 + Catechol -> 2-Hydroxymuconate semialdehyde | cytosol | 1.13.11.2 | WP_013496195.1 | -
2 Hydroxymuconate semialdehyde | H2O + Nicotinamide adenine dinucleotide + 2-Hydroxymuconate semialdehyde -> 3 H+ + Nicotinamide adenine dinucleotide - reduced + 2-Hydroxymuconate | cytosol | 1.2.1.85 | WP_013496186.1 | -
4 oxalocrotonate tautomerase | 2-Hydroxymuconate <-> 4-oxalocrotonate | cytosol | 5.3.2.6 | WP_013496188.1 | -
4 oxalocrotonate decarboxylase | H+ + 4-oxalocrotonate -> CO2 + 2-Oxopent-4-enoate | cytosol | - | - | -

Genes: WP_013496188.1, WP_013496195.1, WP_013496186.1